UDP-α-D-glucuronate biosynthesis (from myo-inositol)

Organism: Cicer arietinum ICC4958
Source: Carietinum_icc4958Cyc enzyme list, placed on PMN pathways by enzyme name (computationally predicted pathway/genome database)

Identifier: PWY-4841
Synonyms: UDP-D-GlcA biosynthesis; UDP-D-glucuronic acid biosynthesis; inositol oxidation pathway
Pathway class: Cyclitol Degradation; UDP-sugar Biosynthesis
Linked pathways: UDP-α-D-glucuronate -> UDP-α-D-galacturonate biosynthesis I (from UDP-D-glucuronate) -> UDP-α-D-xylose biosynthesis
Evidence in the reference record: experimental
References: PMID 14976233, 15660207, 11554483, 5570433

Summary (from the reference record of this pathway):
General Background In plants, a large amount of the cell-wall biomass is derived from the precursor UDP-glucuronate (UDP-GlcA) through the complex interconversion of nucleotide sugars (for review see [PMID 15134748]). UDP-GlcA is converted to a number of other sugars including UDP-galacturonate, UDP-xylose and UDP-arabinose. UDP-GlcA is synthesized in plants via two independent routes. The more predominant route involves the direct oxidation of UDP-glucose by UDP-glucose dehydrogenase (see UDP-α-D-glucose + H2O + 2 NAD+ => UDP-α-D-glucuronate + 2 NADH + 3 H+). A second pathway (this pathway) however has been described in plants and relies on the oxygenation of myo-inositol. Free myo-inositol is synthesized from glucose-6-phosphate, phytate or acquired from exogenous sources. Key Notes on the Enzymes: Within the inositol oxygenase pathway, myo-inositol is converted into free GlcA by myo-inositol oxygenase (MIOX, EC 1.13.99.1). This enzyme is a key committing step in the pathway as it catalyzes the thermodynamically irreversible oxygenative cleavage of myo-inositol to GlcA. The second step of the pathway involves the conversion of GlcA into GlcA 1-phosphate. This reaction is catalyzed by a glucuronokinase in the presence of ATP and Mg2+. This catalytic activity has been reported in several plants (for example, Zea mays, Nicotiana tabacum, and Glycine max ). It was first characterized in more detail only in Phaseolus aureus and Lilium longifolium [PMID 192151, 13661996], but work on the latter enzyme eventually allowed for the identification of a full-length functional glucuronokinase in Arabidopsis thaliana [PMID 19951951]. The last step of the pathway is catalyzed by enzymes with UDP-glucuronate pyrophosphate activity. One enzyme partially purified from barley seedlings was shown to catalyze the conversion of GlcA 1-phosphate into UDP-GlcA [PMID 5570433]. The study of this enzyme suggested that the production of UDP-GlcA from myo-inositol might be the predominant route in young barley seedlings. A second enzyme isolated from pea sprouts was also shown to catalyze this reaction. Interestingly, this enzyme was able to convert a wide range of monosaccharides 1-phosphate to their activated UDP-sugar form. This enzyme was postulated to be involved in the formation of UDP-sugars at the end of salvage pathways in higher plants [PMID 15326166].

Reaction steps:
1. dioxygen + myo-inositol => aldehydo-D-glucuronate + H+ + H2O (EC 1.13.99.1; MYO-INOSITOL-OXYGENASE-RXN)
   enzyme: myo-inositol oxygenase, encoded by Ca_19239, Ca_15660
2. D-glucopyranuronate + ATP => α-D-glucuronate 1-phosphate + ADP + H+ (EC 2.7.1.43; GLUCURONOKINASE-RXN)
   enzyme: glucuronokinase, encoded by Ca_05004
3. H+ + α-D-glucuronate 1-phosphate + UTP <=> UDP-α-D-glucuronate + diphosphate (EC 2.7.7.44; 2.7.7.44-RXN)
   enzyme: glucuronate-1-phosphate uridylyltransferase, encoded by Ca_13942

Genes (4): Ca_19239, Ca_15660, Ca_05004, Ca_13942
